MapMan bin: Protein homeostasis > ubiquitin-proteasome system > N-degron pathways > Ac/N-degron pathway > Doa10 E3 ubiquitin ligase complex > E2 ubiquitin-conjugating component Ubc33/34
Species: Aegilops tauschii
Database: MapMan bin assignment (PLAZA 5.0)
Identifier: 19.2.1.1.1.3
Parent bin: Protein homeostasis > ubiquitin-proteasome system > N-degron pathways > Ac/N-degron pathway > Doa10 E3 ubiquitin ligase complex

Genes assigned to this bin (1):
- AET7Gv20396500
